Tetrahydrofolate biosynthesis in Mycolicibacterium hodleri

Class: Cofactor biosynthesis. Proteins placed by automatic annotation (unreviewed entries).

Sub-pathway: 2-amino-4-hydroxy-6-hydroxymethyl-7,8-dihydropteridine diphosphate from 7,8-dihydroneopterin triphosphate
Step 3 of 4: dihydroneopterin aldolase (EC 4.1.2.25); 7,8-dihydroneopterin oxygenase (EC 1.13.11.81). Genes: folB (EAH80_24575, A0A502E3Z6), folB (D8S82_24675, A0A544VVC1)
  7,8-dihydroneopterin = 6-hydroxymethyl-7,8-dihydropterin + glycolaldehyde [RHEA:10540]
  7,8-dihydroneopterin + O2 = 7,8-dihydroxanthopterin + glycolaldehyde + formate + H(+) [RHEA:45332]
Step 4 of 4: 2-amino-4-hydroxy-6-hydroxymethyldihydropteridine diphosphokinase (EC 2.7.6.3). Genes: folK (EAH80_24570, A0A502E2L0), folK (D8S82_24680, A0A544VVE5)
  6-hydroxymethyl-7,8-dihydropterin + ATP = (7,8-dihydropterin-6-yl)methyl diphosphate + AMP + H(+) [RHEA:11412]

Sub-pathway: 5,6,7,8-tetrahydrofolate from 7,8-dihydrofolate
Step 1 of 1: dihydrofolate reductase (EC 1.5.1.3). Genes: EAH80_03755 (A0A502EIX6), D8S82_16130 (A0A544W073)
  (6S)-5,6,7,8-tetrahydrofolate + NADP(+) = 7,8-dihydrofolate + NADPH + H(+) [RHEA:15009]

Not placed at a step:
Other members. Genes: folP (EAH80_08340, A0A502EI44), folP (D8S82_13300, A0A544W1D5)
